Organism: Roseinatronobacter S2, genome GCF_029581395.1 (Alphaproteobacteria); 15 of 15 orthologous groups of one pathway present.

- NuoB, NADH:ubiquinone oxidoreductase 20 kD subunit (chain B) or related Fe-S oxidoreductase (COG0377; EC 7.1.1.2): P8S53_RS14675 (WP_277804717.1, 177 aa)
- NuoD, NADH:ubiquinone oxidoreductase 49 kD subunit (chain D) (COG0649; EC 7.1.1.2): P8S53_RS14665 (WP_277804715.1, 407 aa)
- NuoK, NADH:ubiquinone oxidoreductase subunit 11 or 4L (chain K) (COG0713; EC 7.1.1.2): P8S53_RS14615 (WP_277804705.1, 101 aa)
- NuoA, NADH:ubiquinone oxidoreductase subunit 3 (chain A) (COG0838; EC 7.1.1.2): P8S53_RS14680 (WP_277804718.1, 121 aa)
- NuoJ, NADH:ubiquinone oxidoreductase subunit 6 (chain J) (COG0839; EC 7.1.1.2): P8S53_RS14620 (WP_277804706.1, 205 aa)
- NuoC, NADH:ubiquinone oxidoreductase 27 kD subunit (chain C) (COG0852; EC 7.1.1.2): P8S53_RS14670 (WP_277804716.1, 202 aa)
- NuoH, NADH:ubiquinone oxidoreductase subunit 1 (chain H) (COG1005; EC 7.1.1.2): P8S53_RS14630 (WP_277804708.1, 345 aa)
- NuoN, NADH:ubiquinone oxidoreductase subunit 2 (chain N) (COG1007; EC 7.1.1.2): P8S53_RS14600 (WP_277804702.1, 479 aa)
- NuoM, NADH:ubiquinone oxidoreductase subunit 4 (chain M) (COG1008; EC 7.1.1.2): P8S53_RS14605 (WP_277804703.1, 513 aa)
- NuoL, Membrane H+-translocase/NADH:ubiquinone oxidoreductase subunit 5 (chain L)/Multisubunit Na+/H+ antiporter, MnhA subunit (COG1009; EC 7.1.1.2): P8S53_RS10815 (WP_277803979.1, 763 aa), P8S53_RS14610 (WP_277804704.1, 654 aa)
- NuoG, NADH dehydrogenase/NADH:ubiquinone oxidoreductase 75 kD subunit (chain G) (COG1034; EC 7.1.1.2): P8S53_RS14640 (WP_277804710.1, 670 aa)
- NuoI, Formate hydrogenlyase subunit 6/NADH:ubiquinone oxidoreductase 23 kD subunit (chain I) (COG1143; EC 7.1.1.2): P8S53_RS02645 (WP_277805616.1, 365 aa), P8S53_RS14625 (WP_277804707.1, 163 aa)
- NuoF, NADH:ubiquinone oxidoreductase, NADH-binding 51 kD subunit (chain F) (COG1894; EC 7.1.1.2): P8S53_RS14650 (WP_277804712.1, 432 aa), P8S53_RS17325 (WP_277807085.1, 506 aa)
- NuoE, NADH:ubiquinone oxidoreductase 24 kD subunit (chain E) (COG1905; EC 7.1.1.2): P8S53_RS14660 (WP_277804714.1, 377 aa), P8S53_RS17320 (WP_277807084.1, 158 aa)
- NDUFA12, NADH:ubiquinone oxidoreductase NDUFA12 subunit (Leigh syndrome) (COG3761): P8S53_RS13915 (WP_277804569.1, 124 aa)

Pathway or system: NADH dehydrogenase.
